Isoleucine, leucine, valine biosynthesis in Cuniculiplasma divulgatum PM4 JCM 30641

Genome GCF_900090055.1 (Thermoplasmatota); 7 of 11 orthologous groups present.

- IlvA, Threonine deaminase (COG1171; EC 4.3.1.19): CPM_RS00980 (WP_021789285.1, 408 aa)
- IlvB, Acetolactate synthase large subunit (COG0028; EC 2.2.1.6): CPM_RS01640 (WP_077075901.1, 525 aa), CPM_RS02230 (WP_077075946.1, 550 aa)
- LeuA, Isopropylmalate synthase (COG0119; EC 2.3.3.13): CPM_RS08035 (WP_021790426.1, 347 aa)
- LeuC, 3-isopropylmalate dehydratase large subunit (COG0065; EC 4.2.1.33): CPM_RS08020 (WP_171970473.1, 407 aa)
- LeuD, 3-isopropylmalate dehydratase small subunit (COG0066; EC 4.2.1.33): CPM_RS08025 (WP_021790428.1, 156 aa)
- IlvE, Branched-chain amino acid aminotransferase (COG0115; EC 2.6.1.42): CPM_RS08940 (WP_077076711.1, 302 aa)
- AspB, Alanine aminotransferase (COG0436; EC 2.6.1.2): CPM_RS00220 (WP_077075767.1, 343 aa), CPM_RS03860 (WP_083705247.1, 383 aa)
Not found in this genome: IlvH (COG0440), IlvC (COG0059), IlvD (COG0129), TyrB (COG1448)
